One subsystem of AGORA2 Agrobacterium tumefaciens F2, a genome-scale metabolic model of Agrobacterium tumefaciens F2, version 2.01: 183 reactions and 29 genes (part 2 of 2).

- 1-isotetradecanoyl-sn-glycerol 3-phosphate (12-methyl-tridecanoyl, iso-C14) + fa1coa,Iso-C14:0 CoA Isotetradecanoyl-CoA => CoA + H+ + 1,2-diisotetradecanoyl-sn-glycerol 3-phosphate (12-methyl-tridecanoyl, iso-C14) in the cytosol. isotetradecanoyl-1-acylglycerol-3-phosphate O-acyltransferase (EC 2.3.1.51), encoded by g.23531.CDS.1097.
- CTP + H+ + 1,2-diisotetradecanoyl-sn-glycerol 3-phosphate (12-methyl-tridecanoyl, iso-C14) => CDP-1,2-diisotetradecanoylglycerol (12-methyl-tridecanoyl, iso-C14) + Diphosphate in the cytosol. isotetradecanoyl-phosphatidate cytidylyltransferase (EC 2.7.7.41), encoded by g.23531.CDS.2565.
- CDP-1,2-diisotetradecanoylglycerol (12-methyl-tridecanoyl, iso-C14) + Glycerol 3-phosphate => CMP + H+ + Phosphatidylglycerophosphate (12-methyltridecanoyl, iso-C14) in the cytosol. isotetradecanoyl-CDPdiacylglycerolsn-glycerol-3-phosphate 3-phosphatidyltransferase (EC 2.7.8.5), encoded by g.23531.CDS.2771.
- H2O + Phosphatidylglycerophosphate (12-methyltridecanoyl, iso-C14) => Phosphatidylglycerol (12-methyltridecanoyl, iso-C14) + phosphate in the cytosol. isotetradecanoyl-Phosphatidylglycerophosphate phosphohydrolase (EC 3.1.3.27), encoded by g.23531.CDS.360.
- CDP-1,2-diisotetradecanoylglycerol (12-methyl-tridecanoyl, iso-C14) + L-serine => CMP + H+ + Phosphatidylserine (12-methyl-tridecanoyl, iso-C14) in the cytosol. isotetradecanoyl-CDPdiacylglycerol-serine O-phosphatidyltransferase (EC 2.7.8.8), encoded by g.23531.CDS.2095.
- H+ + Phosphatidylserine (12-methyl-tridecanoyl, iso-C14) => CO2 + Phosphatidylethanolamine (12-methyl-tridecanoyl, iso-C14) in the cytosol. isotetradecanoyl-phosphatidylserine decarboxylase (EC 4.1.1.65), encoded by g.23531.CDS.2354.
- Glycerol 3-phosphate + H+ + fa3coa,Iso-C15:0 CoA Isopentadecanoyl-CoA => 1-isopentadecanoyl-sn-glycerol 3-phosphate (13-methyl-tetradecanoyl, iso-C15) + CoA in the cytosol. isopentadecanoyl-glycerol-3-phosphate O-acyltransferase (EC 2.3.1.15), encoded by g.23531.CDS.2558 and g.23531.CDS.2411.
- 1-isopentadecanoyl-sn-glycerol 3-phosphate (13-methyl-tetradecanoyl, iso-C15) + fa3coa,Iso-C15:0 CoA Isopentadecanoyl-CoA => CoA + H+ + 1,2-diisopentadecanoyl-sn-glycerol 3-phosphate (13-methyl-tetradecanoyl, iso-C15) in the cytosol. isopentadecanoyl-1-acylglycerol-3-phosphate O-acyltransferase (EC 2.3.1.51), encoded by g.23531.CDS.1097.
- CTP + H+ + 1,2-diisopentadecanoyl-sn-glycerol 3-phosphate (13-methyl-tetradecanoyl, iso-C15) => CDP-1,2-diisopentadecanoylglycerol (13-methyl-tetradecanoyl, iso-C15) + Diphosphate in the cytosol. isopentadecanoyl-phosphatidate cytidylyltransferase (EC 2.7.7.41), encoded by g.23531.CDS.2565.
- CDP-1,2-diisopentadecanoylglycerol (13-methyl-tetradecanoyl, iso-C15) + Glycerol 3-phosphate => CMP + H+ + Phosphatidylglycerophosphate (13-methyltetradecanoyl, iso-C15) in the cytosol. isopentadecanoyl-CDPdiacylglycerolsn-glycerol-3-phosphate 3-phosphatidyltransferase (EC 2.7.8.5), encoded by g.23531.CDS.2771.
- H2O + Phosphatidylglycerophosphate (13-methyltetradecanoyl, iso-C15) => Phosphatidylglycerol (13-methyltetradecanoyl, iso-C15) + phosphate in the cytosol. isopentadecanoyl-Phosphatidylglycerophosphate phosphohydrolase (EC 3.1.3.27), encoded by g.23531.CDS.360.
- CDP-1,2-diisopentadecanoylglycerol (13-methyl-tetradecanoyl, iso-C15) + L-serine => CMP + H+ + Phosphatidylserine (13-methyl-tetradecanoyl, iso-C15) in the cytosol. isopentadecanoyl-CDPdiacylglycerol-serine O-phosphatidyltransferase (EC 2.7.8.8), encoded by g.23531.CDS.2095.
- H+ + Phosphatidylserine (13-methyl-tetradecanoyl, iso-C15) => CO2 + Phosphatidylethanolamine (13-methyl-tetradecanoyl, iso-C15) in the cytosol. isopentadecanoyl-phosphatidylserine decarboxylase (EC 4.1.1.65), encoded by g.23531.CDS.2354.
- Glycerol 3-phosphate + H+ + fa6coa,Iso-C16:0 CoA Isohexadecanoyl-CoA => 1-isohexadecanoyl-sn-glycerol 3-phosphate (14-methyl-pentadecanoyl, iso-C16) + CoA in the cytosol. isohexadecanoyl-glycerol-3-phosphate O-acyltransferase (EC 2.3.1.15), encoded by g.23531.CDS.2558 and g.23531.CDS.2411.
- 1-isohexadecanoyl-sn-glycerol 3-phosphate (14-methyl-pentadecanoyl, iso-C16) + fa6coa,Iso-C16:0 CoA Isohexadecanoyl-CoA => CoA + H+ + 1,2-diisohexadecanoyl-sn-glycerol 3-phosphate (14-methyl-pentadecanoyl, iso-C16) in the cytosol. isohexadecanoyl-1-acylglycerol-3-phosphate O-acyltransferase (EC 2.3.1.51), encoded by g.23531.CDS.1097.
- CTP + H+ + 1,2-diisohexadecanoyl-sn-glycerol 3-phosphate (14-methyl-pentadecanoyl, iso-C16) => CDP-1,2-diisohexadecanoylglycerol (14-methyl-pentadecanoyl, iso-C16) + Diphosphate in the cytosol. isohexadecanoyl-phosphatidate cytidylyltransferase (EC 2.7.7.41), encoded by g.23531.CDS.2565.
- CDP-1,2-diisohexadecanoylglycerol (14-methyl-pentadecanoyl, iso-C16) + Glycerol 3-phosphate => CMP + H+ + Phosphatidylglycerophosphate (14-methylpentadecanoyl, iso-C16) in the cytosol. isohexadecanoyl-CDPdiacylglycerolsn-glycerol-3-phosphate 3-phosphatidyltransferase (EC 2.7.8.5), encoded by g.23531.CDS.2771.
- H2O + Phosphatidylglycerophosphate (14-methylpentadecanoyl, iso-C16) => Phosphatidylglycerol (14-methylpentadecanoyl, iso-C16) + phosphate in the cytosol. isohexadecanoyl-Phosphatidylglycerophosphate phosphohydrolase (EC 3.1.3.27), encoded by g.23531.CDS.360.
- CDP-1,2-diisohexadecanoylglycerol (14-methyl-pentadecanoyl, iso-C16) + L-serine => CMP + H+ + Phosphatidylserine (14-methyl-pentadecanoyl, iso-C16) in the cytosol. isohexadecanoyl-CDPdiacylglycerol-serine O-phosphatidyltransferase (EC 2.7.8.8), encoded by g.23531.CDS.2095.
- H+ + Phosphatidylserine (14-methyl-pentadecanoyl, iso-C16) => CO2 + Phosphatidylethanolamine (14-methyl-pentadecanoyl, iso-C16) in the cytosol. isohexadecanoyl-phosphatidylserine decarboxylase (EC 4.1.1.65), encoded by g.23531.CDS.2354.
- Glycerol 3-phosphate + fa11coa, Iso-C17:0 CoA Isoheptadecanoyl-CoA => 1-isoheptadecanoyl-sn-glycerol 3-phosphate (15-methyl-hexadecanoyl, iso-C17) + CoA in the cytosol. isoheptadecanoyl-glycerol-3-phosphate O-acyltransferase (EC 2.3.1.15), encoded by g.23531.CDS.2411 and g.23531.CDS.2558.
- 1-isoheptadecanoyl-sn-glycerol 3-phosphate (15-methyl-hexadecanoyl, iso-C17) + fa11coa, Iso-C17:0 CoA Isoheptadecanoyl-CoA => CoA + 1,2-diisoheptadecanoyl-sn-glycerol 3-phosphate (15-methyl-hexadecanoyl, iso-C17) in the cytosol. isoheptadecanoyl-1-acylglycerol-3-phosphate O-acyltransferase (EC 2.3.1.51), encoded by g.23531.CDS.1097.
- CTP + H+ + 1,2-diisoheptadecanoyl-sn-glycerol 3-phosphate (15-methyl-hexadecanoyl, iso-C17) => CDP-1,2-diisoheptadecanoylglycerol (15-methyl-hexadecanoyl, iso-C17) + Diphosphate in the cytosol. isoheptadecanoyl-phosphatidate cytidylyltransferase (EC 2.7.7.41), encoded by g.23531.CDS.2565.
- CDP-1,2-diisoheptadecanoylglycerol (15-methyl-hexadecanoyl, iso-C17) + Glycerol 3-phosphate => CMP + H+ + Phosphatidylglycerophosphate (15-methyl-hexadecanoyl, iso-C17) in the cytosol. isoheptadecanoyl-CDPdiacylglycerolsn-glycerol-3-phosphate 3-phosphatidyltransferase (EC 2.7.8.5), encoded by g.23531.CDS.2771.
- H2O + Phosphatidylglycerophosphate (15-methyl-hexadecanoyl, iso-C17) => Phosphatidylglycerol (15-methyl-hexadecanoyl, iso-C17) + phosphate in the cytosol. isoheptadecanoyl-Phosphatidylglycerophosphate phosphohydrolase (EC 3.1.3.27), encoded by g.23531.CDS.360.
- CDP-1,2-diisoheptadecanoylglycerol (15-methyl-hexadecanoyl, iso-C17) + L-serine => CMP + H+ + Phosphatidylserine (15-methyl-hexadecanoyl, iso-C17) in the cytosol. isoheptadecanoyl-CDPdiacylglycerol-serine O-phosphatidyltransferase (EC 2.7.8.8), encoded by g.23531.CDS.2095.
- H+ + Phosphatidylserine (15-methyl-hexadecanoyl, iso-C17) => CO2 + Phosphatidylethanolamine (15-methyl-hexadecanoyl, iso-C17) in the cytosol. isoheptadecanoyl-phosphatidylserine decarboxylase (EC 4.1.1.65), encoded by g.23531.CDS.2354.
- Glycerol 3-phosphate + NAD+ <=> Dihydroxyacetone phosphate + H+ + NADH in the cytosol. Glycerol-3-Phosphate Dehydrogenase (NAD) (EC 1.1.1.94), encoded by g.23531.CDS.140 or g.23531.CDS.140.
- Dihydroxyacetone phosphate + H2O => glycerone + phosphate in the cytosol. Alkaline Phosphatase (EC 3.1.3.1), encoded by g.23531.CDS.2011 or g.23531.CDS.3262.
- ATP + glycerone => ADP + Dihydroxyacetone phosphate + H+ in the cytosol. dihydroxyacetone kinase (EC 2.7.1.29), encoded by g.23531.CDS.3281.
- Glycerol 3-phosphate + NADP+ => Dihydroxyacetone phosphate + H+ + NADPH in the cytosol. glycerol-3-phosphate dehydrogenase (NADP) (EC 1.1.1.94), encoded by g.23531.CDS.140 or g.23531.CDS.140.
- Glycerol 3-phosphate + Ubiquinone-8 => Dihydroxyacetone phosphate + Ubiquinol-8 in the cytosol. glycerol-3-phosphate dehydrogenase (ubiquinone-8) (EC 1.1.99.5), encoded by g.23531.CDS.3571 or g.23531.CDS.3929.
- Glycerol 3-phosphate + Menaquinone 8 => Dihydroxyacetone phosphate + Menaquinol 8 in the cytosol. glycerol-3-phosphate dehydrogenase (menaquinone-8) (EC 1.1.99.5), encoded by g.23531.CDS.3929 or g.23531.CDS.3571.
- 2-Demethylmenaquinone 8 + Glycerol 3-phosphate => 2-Demethylmenaquinol 8 + Dihydroxyacetone phosphate in the cytosol. glycerol-3-phosphate dehydrogenase (demethylmenaquinone-8) (EC 1.1.99.5), encoded by g.23531.CDS.3571 or g.23531.CDS.3929.
- FAD + Glycerol 3-phosphate => Dihydroxyacetone phosphate + FADH2 in the cytosol. glycerol 3 phosphate dehydrogenase FAD irreversible, encoded by (g.23531.CDS.3929 or g.23531.CDS.3571) or (g.23531.CDS.3432 or g.23531.CDS.5195).
- CDP-1,2-ditetradecanoylglycerol + L-serine => CMP + H+ + phosphatidylserine (ditetradecanoyl, n-C14:0) in the cytosol. Phosphatidylserine syntase (n-C14:0) (EC 2.7.8.8), encoded by g.23531.CDS.2095.
- H+ + phosphatidylserine (ditetradecanoyl, n-C14:0) => CO2 + phosphatidylethanolamine (ditetradecanoyl, n-C14:0) in the cytosol. Phosphatidylserine decarboxylase (n-C14:0) (EC 4.1.1.65), encoded by g.23531.CDS.2354.
- 1,2-Diacyl-sn-glycerol (didodecanoyl, n-C12:0) + ATP => ADP + H+ + 1,2-didodecanoyl-sn-glycerol 3-phosphate in the cytosol. diacylglycerol kinase (n-C12:0) (EC 2.7.1.107), encoded by g.23531.CDS.1131.
- 1,2-Diacyl-sn-glycerol (ditetradecanoyl, n-C14:0) + ATP => ADP + H+ + 1,2-ditetradecanoyl-sn-glycerol 3-phosphate in the cytosol. diacylglycerol kinase (n-C14:0) (EC 2.7.1.107), encoded by g.23531.CDS.1131.
- 1,2-Diacyl-sn-glycerol (ditetradec-7-enoyl, n-C14:1) + ATP => ADP + H+ + 1,2-ditetradec-7-enoyl-sn-glycerol 3-phosphate in the cytosol. diacylglycerol kinase (n-C14:1) (EC 2.7.1.107), encoded by g.23531.CDS.1131.
- 1,2-Diacyl-sn-glycerol (dihexadecanoyl, n-C16:0) + ATP => ADP + H+ + 1,2-dihexadecanoyl-sn-glycerol 3-phosphate in the cytosol. diacylglycerol kinase (n-C16:0) (EC 2.7.1.107), encoded by g.23531.CDS.1131.
- 1,2-Diacyl-sn-glycerol (dihexadec-9-enoyl, n-C16:1) + ATP => ADP + H+ + 1,2-dihexadec-9-enoyl-sn-glycerol 3-phosphate in the cytosol. diacylglycerol kinase (n-C16:1) (EC 2.7.1.107), encoded by g.23531.CDS.1131.
- 1,2-Diacyl-sn-glycerol (dioctadecanoyl, n-C18:0) + ATP => ADP + H+ + 1,2-dioctadecanoyl-sn-glycerol 3-phosphate in the cytosol. diacylglycerol kinase (n-C18:0) (EC 2.7.1.107), encoded by g.23531.CDS.1131.
- 1,2-Diacyl-sn-glycerol (dioctadec-11-enoyl, n-C18:1) + ATP => ADP + H+ + 1,2-dioctadec-11-enoyl-sn-glycerol 3-phosphate in the cytosol. diacylglycerol kinase (n-C18:1) (EC 2.7.1.107), encoded by g.23531.CDS.1131.
- sn-Glycero-3-phosphocholine + H2O => Choline + Glycerol 3-phosphate + H+ in the cytosol. Glycerophosphodiester Phosphodiesterase (Glycerophosphocholine) (EC 3.1.4.2, 3.1.4.46), encoded by g.23531.CDS.4568 or g.23531.CDS.2051 or g.23531.CDS.2426 or g.23531.CDS.3286.
- 1,2-Dianteisoheptadecanoyl-sn-glycerol + ATP => ADP + H+ + 1,2-dianteisoheptadecanoyl-sn-glycerol 3-phosphate (14-methyl-hexadecanoyl, anteiso-C17) in the cytosol. anteisoheptadecanoyl-Diacylglycerol kinase (EC 2.7.1.107), encoded by g.23531.CDS.1131.
- 1,2-Dianteisopentadecanoyl-sn-glycerol + ATP => ADP + H+ + 1,2-dianteisopentadecanoyl-sn-glycerol 3-phosphate (12-methyl-tetradecanoyl, anteiso-C15) in the cytosol. anteisopentadecanoyl-Diacylglycerol kinase (EC 2.7.1.107), encoded by g.23531.CDS.1131.
- 1,2-Diisoheptadecanoyl-sn-glycerol + ATP => ADP + H+ + 1,2-diisoheptadecanoyl-sn-glycerol 3-phosphate (15-methyl-hexadecanoyl, iso-C17) in the cytosol. isoheptadecanoyl-Diacylglycerol kinase (EC 2.7.1.107), encoded by g.23531.CDS.1131.
- 1,2-Diisohexadecanoyl-sn-glycerol + ATP => ADP + H+ + 1,2-diisohexadecanoyl-sn-glycerol 3-phosphate (14-methyl-pentadecanoyl, iso-C16) in the cytosol. isohexadecanoyl-Diacylglycerol kinase (EC 2.7.1.107), encoded by g.23531.CDS.1131.
- 1,2-Diisopentadecanoyl-sn-glycerol + ATP => ADP + H+ + 1,2-diisopentadecanoyl-sn-glycerol 3-phosphate (13-methyl-tetradecanoyl, iso-C15) in the cytosol. isopentadecanoyl-Diacylglycerol kinase (EC 2.7.1.107), encoded by g.23531.CDS.1131.
- 1,2-Diisotetradecanoyl-sn-glycerol + ATP => ADP + H+ + 1,2-diisotetradecanoyl-sn-glycerol 3-phosphate (12-methyl-tridecanoyl, iso-C14) in the cytosol. isotetradecanoyl-Diacylglycerol kinase (EC 2.7.1.107), encoded by g.23531.CDS.1131.
- 1-Acyl-sn-glycero-3-phosphoethanolamine (n-C12:0) + H2O => laurate + sn-Glycero-3-phosphoethanolamine + H+ in the cytosol. Lysophospholipase L1 (2-acylglycerophosphoethanolamine, n-C12:0) (EC 3.1.1.5), encoded by g.23531.CDS.1356 or g.23531.CDS.3128.
- sn-Glycero-3-phosphoethanolamine + H2O => Ethanolamine + Glycerol 3-phosphate + H+ in the cytosol. Glycerophosphodiester phosphodiesterase (Glycerophosphoethanolamine) (EC 3.1.4.46), encoded by g.23531.CDS.3286 or g.23531.CDS.2426 or g.23531.CDS.2051 or g.23531.CDS.4568.
- 1-Acyl-sn-glycero-3-phosphoethanolamine (n-C14:0) + H2O => sn-Glycero-3-phosphoethanolamine + H+ + tetradecanoate (n-C14:0) in the cytosol. Lysophospholipase L1 (2-acylglycerophosphoethanolamine, n-C14:0) (EC 3.1.1.5), encoded by g.23531.CDS.1356 or g.23531.CDS.3128.
- 1-Acyl-sn-glycero-3-phosphoethanolamine (n-C14:1) + H2O => sn-Glycero-3-phosphoethanolamine + H+ + tetradecenoate (n-C14:1) in the cytosol. Lysophospholipase L1 (2-acylglycerophosphoethanolamine, n-C14:1) (EC 3.1.1.5), encoded by g.23531.CDS.1356 or g.23531.CDS.3128.
- 1-Acyl-sn-glycero-3-phosphoethanolamine (n-C16:0) + H2O => sn-Glycero-3-phosphoethanolamine + H+ + Hexadecanoate (n-C16:0) in the cytosol. Lysophospholipase L1 (2-acylglycerophosphoethanolamine, n-C16:0) (EC 3.1.1.5), encoded by g.23531.CDS.1356 or g.23531.CDS.3128.
- 1-Acyl-sn-glycero-3-phosphoethanolamine (n-C16:1) + H2O => sn-Glycero-3-phosphoethanolamine + H+ + Hexadecenoate (n-C16:1) in the cytosol. Lysophospholipase L1 (2-acylglycerophosphoethanolamine, n-C16:1) (EC 3.1.1.5), encoded by g.23531.CDS.1356 or g.23531.CDS.3128.
- 1-Acyl-sn-glycero-3-phosphoethanolamine (n-C18:0) + H2O => sn-Glycero-3-phosphoethanolamine + H+ + octadecanoate (n-C18:0) in the cytosol. Lysophospholipase L1 (2-acylglycerophosphoethanolamine, n-C18:0) (EC 3.1.1.5), encoded by g.23531.CDS.1356 or g.23531.CDS.3128.
- 1-Acyl-sn-glycero-3-phosphoethanolamine (n-C18:1) + H2O => sn-Glycero-3-phosphoethanolamine + H+ + octadecenoate (n-C18:1) in the cytosol. Lysophospholipase L1 (2-acylglycerophosphoethanolamine, n-C18:1) (EC 3.1.1.5), encoded by g.23531.CDS.1356 or g.23531.CDS.3128.
- 1-Acyl-sn-glycero-3-phosphoglycerol (n-C12:0) + H2O => laurate + Glycerophosphoglycerol + H+ in the cytosol. Lysophospholipase L1 (2-acylglycerophosphoglycerol, n-C12:0) (EC 3.1.1.5), encoded by g.23531.CDS.1356 or g.23531.CDS.3128.
- Glycerophosphoglycerol + H2O => Glycerol 3-phosphate + Glycerol + H+ in the cytosol. Glycerophosphodiester phosphodiesterase (Glycerophosphoglycerol) (EC 3.1.4.46), encoded by g.23531.CDS.4568 or g.23531.CDS.2051 or g.23531.CDS.2426 or g.23531.CDS.3286.
- 1-Acyl-sn-glycero-3-phosphoglycerol (n-C14:0) + H2O => Glycerophosphoglycerol + H+ + tetradecanoate (n-C14:0) in the cytosol. Lysophospholipase L1 (2-acylglycerophosphoglycerol, n-C14:0) (EC 3.1.1.5), encoded by g.23531.CDS.1356 or g.23531.CDS.3128.
- 1-Acyl-sn-glycero-3-phosphoglycerol (n-C14:1) + H2O => Glycerophosphoglycerol + H+ + tetradecenoate (n-C14:1) in the cytosol. Lysophospholipase L1 (2-acylglycerophosphoglycerol, n-C14:1) (EC 3.1.1.5), encoded by g.23531.CDS.1356 or g.23531.CDS.3128.
- 1-Acyl-sn-glycero-3-phosphoglycerol (n-C16:0) + H2O => Glycerophosphoglycerol + H+ + Hexadecanoate (n-C16:0) in the cytosol. Lysophospholipase L1 (2-acylglycerophosphoglycerol, n-C16:0) (EC 3.1.1.5), encoded by g.23531.CDS.1356 or g.23531.CDS.3128.
- 1-Acyl-sn-glycero-3-phosphoglycerol (n-C16:1) + H2O => Glycerophosphoglycerol + H+ + Hexadecenoate (n-C16:1) in the cytosol. Lysophospholipase L1 (2-acylglycerophosphoglycerol, n-C16:1) (EC 3.1.1.5), encoded by g.23531.CDS.1356 or g.23531.CDS.3128.
- 1-Acyl-sn-glycero-3-phosphoglycerol (n-C18:0) + H2O => Glycerophosphoglycerol + H+ + octadecanoate (n-C18:0) in the cytosol. Lysophospholipase L1 (2-acylglycerophosphoglycerol, n-C18:0) (EC 3.1.1.5), encoded by g.23531.CDS.1356 or g.23531.CDS.3128.
- 1-Acyl-sn-glycero-3-phosphoglycerol (n-C18:1) + H2O => Glycerophosphoglycerol + H+ + octadecenoate (n-C18:1) in the cytosol. Lysophospholipase L1 (2-acylglycerophosphoglycerol, n-C18:1) (EC 3.1.1.5), encoded by g.23531.CDS.1356 or g.23531.CDS.3128.
- 2-dodecanoyl-sn-glycerol 3-phosphate + H2O => laurate + Glycerol 3-phosphate + 2 H+ in the cytosol. Lysophospholipase L2 (2-acylglycerophosphotidate, n-C12:0) (EC 3.1.1.5), encoded by g.23531.CDS.1356 or g.23531.CDS.3128.
- 2-tetradecanoyl-sn-glycerol 3-phosphate + H2O => Glycerol 3-phosphate + 2 H+ + tetradecanoate (n-C14:0) in the cytosol. Lysophospholipase L2 (2-acylglycerophosphotidate, n-C14:0) (EC 3.1.1.5), encoded by g.23531.CDS.1356 or g.23531.CDS.3128.
- 2-tetradec-7-enoyl-sn-glycerol 3-phosphate + H2O => Glycerol 3-phosphate + 2 H+ + tetradecenoate (n-C14:1) in the cytosol. Lysophospholipase L2 (2-acylglycerophosphotidate, n-C14:1) (EC 3.1.1.5), encoded by g.23531.CDS.1356 or g.23531.CDS.3128.
- 2-hexadecanoyl-sn-glycerol 3-phosphate + H2O => Glycerol 3-phosphate + 2 H+ + Hexadecanoate (n-C16:0) in the cytosol. Lysophospholipase L2 (2-acylglycerophosphotidate, n-C16:0) (EC 3.1.1.5), encoded by g.23531.CDS.1356 or g.23531.CDS.3128.
- 2-hexadec-9-enoyl-sn-glycerol 3-phosphate + H2O => Glycerol 3-phosphate + 2 H+ + Hexadecenoate (n-C16:1) in the cytosol. Lysophospholipase L2 (2-acylglycerophosphotidate, n-C16:1) (EC 3.1.1.5), encoded by g.23531.CDS.1356 or g.23531.CDS.3128.
- 2-octadecanoyl-sn-glycerol 3-phosphate + H2O => Glycerol 3-phosphate + 2 H+ + octadecanoate (n-C18:0) in the cytosol. Lysophospholipase L2 (2-acylglycerophosphotidate, n-C18:0) (EC 3.1.1.5), encoded by g.23531.CDS.1356 or g.23531.CDS.3128.
- 2-octadec-11-enoyl-sn-glycerol 3-phosphate + H2O => Glycerol 3-phosphate + 2 H+ + octadecenoate (n-C18:1) in the cytosol. Lysophospholipase L2 (2-acylglycerophosphotidate, n-C18:1) (EC 3.1.1.5), encoded by g.23531.CDS.1356 or g.23531.CDS.3128.
- 2-Acyl-sn-glycero-3-phosphoethanolamine (n-C12:0) + H2O => laurate + sn-Glycero-3-phosphoethanolamine + H+ in the cytosol. Lysophospholipase L2 (2-acylglycerophosphoethanolamine, n-C12:0) (EC 3.1.1.5), encoded by g.23531.CDS.1356 or g.23531.CDS.3128.
- 2-Acyl-sn-glycero-3-phosphoethanolamine (n-C14:0) + H2O => sn-Glycero-3-phosphoethanolamine + H+ + tetradecanoate (n-C14:0) in the cytosol. Lysophospholipase L2 (2-acylglycerophosphoethanolamine, n-C14:0) (EC 3.1.1.5), encoded by g.23531.CDS.1356 or g.23531.CDS.3128.
- 2-Acyl-sn-glycero-3-phosphoethanolamine (n-C14:1) + H2O => sn-Glycero-3-phosphoethanolamine + H+ + tetradecenoate (n-C14:1) in the cytosol. Lysophospholipase L2 (2-acylglycerophosphoethanolamine, n-C14:1) (EC 3.1.1.5), encoded by g.23531.CDS.1356 or g.23531.CDS.3128.
- 2-Acyl-sn-glycero-3-phosphoethanolamine (n-C16:0) + H2O => sn-Glycero-3-phosphoethanolamine + H+ + Hexadecanoate (n-C16:0) in the cytosol. Lysophospholipase L2 (2-acylglycerophosphoethanolamine, n-C16:0) (EC 3.1.1.5), encoded by g.23531.CDS.1356 or g.23531.CDS.3128.
- 2-Acyl-sn-glycero-3-phosphoethanolamine (n-C16:1) + H2O => sn-Glycero-3-phosphoethanolamine + H+ + Hexadecenoate (n-C16:1) in the cytosol. Lysophospholipase L2 (2-acylglycerophosphoethanolamine, n-C16:1) (EC 3.1.1.5), encoded by g.23531.CDS.1356 or g.23531.CDS.3128.
- 2-Acyl-sn-glycero-3-phosphoethanolamine (n-C18:0) + H2O => sn-Glycero-3-phosphoethanolamine + H+ + octadecanoate (n-C18:0) in the cytosol. Lysophospholipase L2 (2-acylglycerophosphoethanolamine, n-C18:0) (EC 3.1.1.5), encoded by g.23531.CDS.1356 or g.23531.CDS.3128.
- 2-Acyl-sn-glycero-3-phosphoethanolamine (n-C18:1) + H2O => sn-Glycero-3-phosphoethanolamine + H+ + octadecenoate (n-C18:1) in the cytosol. Lysophospholipase L2 (2-acylglycerophosphoethanolamine, n-C18:1) (EC 3.1.1.5), encoded by g.23531.CDS.1356 or g.23531.CDS.3128.
- 2-Acyl-sn-glycero-3-phosphoglycerol (n-C12:0) + H2O => laurate + Glycerophosphoglycerol + H+ in the cytosol. Lysophospholipase L2 (2-acylglycerophosphoglycerol, n-C12:0) (EC 3.1.1.5), encoded by g.23531.CDS.1356 or g.23531.CDS.3128.
- 2-Acyl-sn-glycero-3-phosphoglycerol (n-C14:0) + H2O => Glycerophosphoglycerol + H+ + tetradecanoate (n-C14:0) in the cytosol. Lysophospholipase L2 (2-acylglycerophosphoglycerol, n-C14:0) (EC 3.1.1.5), encoded by g.23531.CDS.1356 or g.23531.CDS.3128.
- 2-Acyl-sn-glycero-3-phosphoglycerol (n-C14:1) + H2O => Glycerophosphoglycerol + H+ + tetradecenoate (n-C14:1) in the cytosol. Lysophospholipase L2 (2-acylglycerophosphoglycerol, n-C14:1) (EC 3.1.1.5), encoded by g.23531.CDS.1356 or g.23531.CDS.3128.
- 2-Acyl-sn-glycero-3-phosphoglycerol (n-C16:0) + H2O => Glycerophosphoglycerol + H+ + Hexadecanoate (n-C16:0) in the cytosol. Lysophospholipase L2 (2-acylglycerophosphoglycerol, n-C16:0) (EC 3.1.1.5), encoded by g.23531.CDS.1356 or g.23531.CDS.3128.
- 2-Acyl-sn-glycero-3-phosphoglycerol (n-C16:1) + H2O => Glycerophosphoglycerol + H+ + Hexadecenoate (n-C16:1) in the cytosol. Lysophospholipase L2 (2-acylglycerophosphoglycerol, n-C16:1) (EC 3.1.1.5), encoded by g.23531.CDS.1356 or g.23531.CDS.3128.
- 2-Acyl-sn-glycero-3-phosphoglycerol (n-C18:0) + H2O => Glycerophosphoglycerol + H+ + octadecanoate (n-C18:0) in the cytosol. Lysophospholipase L2 (2-acylglycerophosphoglycerol, n-C18:0) (EC 3.1.1.5), encoded by g.23531.CDS.1356 or g.23531.CDS.3128.
- 2-Acyl-sn-glycero-3-phosphoglycerol (n-C18:1) + H2O => Glycerophosphoglycerol + H+ + octadecenoate (n-C18:1) in the cytosol. Lysophospholipase L2 (2-acylglycerophosphoglycerol, n-C18:1) (EC 3.1.1.5), encoded by g.23531.CDS.1356 or g.23531.CDS.3128.
- CTP + O-phosphonatoethanaminium(1-) + H+ => CDP-ethanolamine(1-) + Diphosphate in the cytosol. Phosphoethanolamine Cytidyltransferase (EC 2.7.7.14), encoded by g.23531.CDS.432.

Subsystem: Glycerophospholipid metabolism